Organism: Catellatospora methionotrophica. Proteins placed by automatic annotation (unreviewed entries).

Sub-pathway: L-glutamate from L-proline
Step 1 of 2: proline dehydrogenase (EC 1.5.5.2). Genes: putA_2 (Cme02nite_60730, A0A8J3PJS8)
  L-proline + a quinone = (S)-1-pyrroline-5-carboxylate + a quinol + H(+) [RHEA:23784]
Step 2 of 2: L-glutamate gamma-semialdehyde dehydrogenase (EC 1.2.1.88). Genes: putA_1 (Cme02nite_18460, A0A8J3L8A3)
  L-glutamate 5-semialdehyde + NAD(+) + H2O = L-glutamate + NADH + 2 H(+) [RHEA:30235]

Pathway: L-proline degradation into L-glutamate (amino-acid degradation) in Catellatospora methionotrophica.
